Organism: Erigeron canadensis
Source: MapMan bin assignment (PLAZA 5.0)

Calnexin/calreticulin chaperone system (9):
ECA232G4009, ECA233G0288, ECA233G2003, ECA236G2602, ECA238G0762, ECA240G1790, ECA240G4280, ECA246G1995, ECA247G1935

BiP chaperone system (11):
ECA234G1404 ECA234G2504 ECA234G4723 ECA236G4528 ECA236G5123 ECA238G1048 ECA246G1998 ECA246G4505 ECA247G2368 ECA248G0565 ECA248G0757

MapMan bin: Protein homeostasis > protein quality control > ER Quality Control (ERQC) machinery
Identifier: 19.1.1
Parent bin: Protein homeostasis > protein quality control
Child terms with annotated genes: Protein homeostasis > protein quality control > ER Quality Control (ERQC) machinery > calnexin/calreticulin chaperone system (9); Protein homeostasis > protein quality control > ER Quality Control (ERQC) machinery > BiP chaperone system (11)
